Fructose and mannose metabolism in Isosphaera pallida ATCC 43644
Subsystem of EMBL GEMs Isosphaera pallida ATCC 43644, a genome-scale metabolic model of Isosphaera pallida ATCC 43644. It holds 3 reactions and 2 genes.
The model file names no subsystems; reactions are grouped by the subsystem or pathway that their identifiers have in BiGG, VMH, KEGG or MetaCyc, so a group may be only a fragment of its pathway.

reaction | equation | compartment | EC | gene rule | PMID
D Fructose 1 phosphate D glyceraldehyde 3 phosphate lyase | D-Fructose 1-phosphate <=> Dihydroxyacetone phosphate + D-Glyceraldehyde | cytosol | 4.1.2.13 | - | -
Mannose 1 phosphate guanylyltransferase | GTP + H+ + D-Mannose 1-phosphate => GDP-D-mannose + Diphosphate | cytosol | 2.7.7.13 | WP_013563703.1 | -
D sorbitol dehydrogenase  D fructose producing | NAD+ + D-Sorbitol => D-Fructose + H+ + NADH | cytosol | 1.1.1.15 | WP_013566129.1 | -

Genes: WP_013563703.1, WP_013566129.1